Menaquinone biosynthesis in Algorimicrobium algoritergicola

Class: Quinol/quinone metabolism. Proteins placed by automatic annotation (unreviewed entries).

Sub-pathway: menaquinol from 1,4-dihydroxy-2-naphthoate
Step 1 of 2: 1,4-dihydroxy-2-naphthoate polyprenyltransferase (EC 2.5.1.74). Genes: menA (ES675_07355, A0A5D0QYB9)
  an all-trans-polyprenyl diphosphate + 1,4-dihydroxy-2-naphthoate + H(+) = a 2-demethylmenaquinol + CO2 + diphosphate [RHEA:26478]
Step 2 of 2: demethylmenaquinone methyltransferase (EC 2.1.1.163). Genes: ubiE (ES675_10590, A0A5D0QVU3)
  a 2-demethylmenaquinol + S-adenosyl-L-methionine = a menaquinol + S-adenosyl-L-homocysteine + H(+) [RHEA:42640]

Not placed at a step:
Member: 2-succinyl-5-enolpyruvyl-6-hydroxy-3-cyclohexene-1-carboxylic-acid synthase (EC 2.2.1.9). Genes: menD (ES675_07330, A0A5D0QX61)
  isochorismate + 2-oxoglutarate + H(+) = 5-enolpyruvoyl-6-hydroxy-2-succinyl-cyclohex-3-ene-1-carboxylate + CO2 [RHEA:25593]
Member: 1,4-dihydroxy-2-naphthoyl-CoA synthase (EC 4.1.3.36). Genes: menB (ES675_07350, A0A5D0QW65)
  2-succinylbenzoyl-CoA + H(+) = 1,4-dihydroxy-2-naphthoyl-CoA + H2O [RHEA:26562]
